Regulon: Sme2.5_06058.1_g00001.1 targets (part 9 of 9)
Species: Solanum melongena
Database: PlantRegMap
Method: promoter scan with the factor's binding motif, no further support

Genes with the motif in their promoter, continued:
Sme2.5_02115.1_g00003.1, Sme2.5_02874.1_g00007.1, Sme2.5_13126.1_g00005.1, Sme2.5_00018.1_g00028.1, Sme2.5_07991.1_g00002.1, Sme2.5_00648.1_g00009.1, Sme2.5_04403.1_g00003.1, Sme2.5_03546.1_g00008.1, Sme2.5_01674.1_g00012.1, Sme2.5_26792.1_g00001.1, Sme2.5_04686.1_g00003.1, Sme2.5_02324.1_g00004.1, Sme2.5_02557.1_g00005.1, Sme2.5_04588.1_g00003.1, Sme2.5_07677.1_g00005.1, Sme2.5_08299.1_g00004.1, Sme2.5_10108.1_g00002.1, Sme2.5_02691.1_g00005.1, Sme2.5_04456.1_g00002.1, Sme2.5_01897.1_g00003.1, Sme2.5_29758.1_g00001.1, Sme2.5_07679.1_g00002.1, Sme2.5_03101.1_g00003.1, Sme2.5_01166.1_g00005.1, Sme2.5_00678.1_g00001.1,
Sme2.5_16526.1_g00001.1, Sme2.5_03813.1_g00004.1, Sme2.5_00585.1_g00009.1, Sme2.5_03422.1_g00005.1, Sme2.5_02187.1_g00005.1, Sme2.5_02980.1_g00008.1, Sme2.5_00126.1_g00006.1, Sme2.5_00089.1_g00015.1, Sme2.5_09781.1_g00002.1, Sme2.5_05071.1_g00001.1, Sme2.5_00632.1_g00003.1, Sme2.5_02474.1_g00002.1, Sme2.5_03158.1_g00004.1, Sme2.5_00926.1_g00009.1, Sme2.5_00250.1_g00017.1, Sme2.5_12293.1_g00003.1, Sme2.5_10857.1_g00002.1, Sme2.5_08187.1_g00002.1, Sme2.5_03067.1_g00007.1, Sme2.5_06540.1_g00002.1, Sme2.5_00036.1_g00025.1, Sme2.5_03079.1_g00001.1, Sme2.5_01216.1_g00012.1, Sme2.5_01955.1_g00003.1, Sme2.5_05915.1_g00003.1,
Sme2.5_02005.1_g00008.1, Sme2.5_06778.1_g00001.1, Sme2.5_06320.1_g00002.1, Sme2.5_01370.1_g00001.1, Sme2.5_02142.1_g00008.1, Sme2.5_07304.1_g00001.1, Sme2.5_06000.1_g00001.1, Sme2.5_13452.1_g00001.1, Sme2.5_19606.1_g00001.1, Sme2.5_03931.1_g00003.1, Sme2.5_00357.1_g00002.1, Sme2.5_24096.1_g00001.1, Sme2.5_03722.1_g00011.1, Sme2.5_00220.1_g00017.1, Sme2.5_03047.1_g00006.1, Sme2.5_01371.1_g00009.1, Sme2.5_12006.1_g00001.1, Sme2.5_01292.1_g00008.1, Sme2.5_10281.1_g00003.1, Sme2.5_01905.1_g00004.1, Sme2.5_00815.1_g00009.1, Sme2.5_04084.1_g00005.1, Sme2.5_01118.1_g00004.1, Sme2.5_03706.1_g00006.1, Sme2.5_02055.1_g00002.1,
Sme2.5_13455.1_g00002.1, Sme2.5_02788.1_g00002.1, Sme2.5_00528.1_g00018.1, Sme2.5_02222.1_g00001.1, Sme2.5_02973.1_g00004.1, Sme2.5_02517.1_g00007.1, Sme2.5_00332.1_g00015.1, Sme2.5_01597.1_g00010.1, Sme2.5_00294.1_g00004.1, Sme2.5_01245.1_g00003.1, Sme2.5_04900.1_g00003.1, Sme2.5_03156.1_g00003.1, Sme2.5_02505.1_g00003.1, Sme2.5_00591.1_g00011.1, Sme2.5_00351.1_g00006.1, Sme2.5_00172.1_g00022.1, Sme2.5_00287.1_g00009.1, Sme2.5_20814.1_g00001.1, Sme2.5_01685.1_g00004.1, Sme2.5_03781.1_g00001.1, Sme2.5_02435.1_g00006.1, Sme2.5_00925.1_g00003.1, Sme2.5_00282.1_g00002.1, Sme2.5_05326.1_g00002.1, Sme2.5_02458.1_g00005.1,
Sme2.5_00810.1_g00011.1, Sme2.5_02159.1_g00010.1, Sme2.5_15362.1_g00001.1, Sme2.5_13550.1_g00002.1, Sme2.5_01357.1_g00002.1, Sme2.5_00556.1_g00017.1, Sme2.5_12667.1_g00002.1, Sme2.5_00343.1_g00001.1, Sme2.5_05285.1_g00003.1, Sme2.5_03064.1_g00006.1, Sme2.5_03073.1_g00003.1, Sme2.5_02571.1_g00001.1, Sme2.5_02528.1_g00004.1, Sme2.5_00658.1_g00005.1, Sme2.5_03180.1_g00008.1, Sme2.5_00179.1_g00012.1, Sme2.5_02893.1_g00003.1, Sme2.5_00087.1_g00027.1, Sme2.5_01075.1_g00013.1, Sme2.5_07364.1_g00002.1, Sme2.5_06039.1_g00002.1, Sme2.5_01988.1_g00004.1, Sme2.5_13341.1_g00001.1, Sme2.5_22985.1_g00001.1, Sme2.5_05858.1_g00001.1,
Sme2.5_03678.1_g00018.1, Sme2.5_13392.1_g00001.1, Sme2.5_00999.1_g00014.1, Sme2.5_00276.1_g00001.1, Sme2.5_12308.1_g00001.1, Sme2.5_03200.1_g00006.1, Sme2.5_00437.1_g00012.1, Sme2.5_06963.1_g00003.1, Sme2.5_21270.1_g00001.1, Sme2.5_11035.1_g00002.1, Sme2.5_00584.1_g00003.1, Sme2.5_00823.1_g00021.1, Sme2.5_12436.1_g00002.1, Sme2.5_22690.1_g00001.1, Sme2.5_07849.1_g00001.1, Sme2.5_02290.1_g00006.1, Sme2.5_04312.1_g00004.1, Sme2.5_07835.1_g00003.1, Sme2.5_05825.1_g00008.1, Sme2.5_02102.1_g00001.1, Sme2.5_00036.1_g00009.1, Sme2.5_01873.1_g00012.1, Sme2.5_01800.1_g00008.1, Sme2.5_09568.1_g00003.1, Sme2.5_04299.1_g00006.1,
Sme2.5_05422.1_g00004.1, Sme2.5_13382.1_g00002.1, Sme2.5_08798.1_g00003.1, Sme2.5_02109.1_g00002.1, Sme2.5_01937.1_g00012.1, Sme2.5_03854.1_g00002.1, Sme2.5_10153.1_g00003.1, Sme2.5_01860.1_g00003.1, Sme2.5_00521.1_g00004.1, Sme2.5_02273.1_g00008.1, Sme2.5_03999.1_g00001.1, Sme2.5_04090.1_g00002.1, Sme2.5_00387.1_g00002.1, Sme2.5_08555.1_g00003.1, Sme2.5_00771.1_g00001.1, Sme2.5_05829.1_g00002.1, Sme2.5_02073.1_g00001.1, Sme2.5_24122.1_g00001.1, Sme2.5_02826.1_g00004.1, Sme2.5_09942.1_g00005.1, Sme2.5_04982.1_g00003.1, Sme2.5_03323.1_g00009.1, Sme2.5_00704.1_g00003.1, Sme2.5_00333.1_g00012.1, Sme2.5_08936.1_g00002.1,
Sme2.5_00721.1_g00004.1, Sme2.5_24529.1_g00001.1, Sme2.5_12961.1_g00001.1, Sme2.5_01459.1_g00006.1, Sme2.5_14213.1_g00001.1, Sme2.5_06081.1_g00001.1, Sme2.5_11273.1_g00001.1, Sme2.5_02524.1_g00004.1, Sme2.5_04781.1_g00005.1, Sme2.5_08122.1_g00002.1, Sme2.5_23117.1_g00001.1, Sme2.5_04312.1_g00007.1, Sme2.5_02682.1_g00005.1, Sme2.5_00714.1_g00008.1, Sme2.5_03352.1_g00006.1, Sme2.5_02230.1_g00002.1, Sme2.5_09630.1_g00001.1, Sme2.5_01291.1_g00005.1, Sme2.5_00391.1_g00003.1, Sme2.5_01645.1_g00013.1, Sme2.5_00234.1_g00012.1, Sme2.5_05733.1_g00004.1, Sme2.5_05895.1_g00003.1, Sme2.5_01906.1_g00008.1, Sme2.5_00590.1_g00001.1,
Sme2.5_09662.1_g00005.1, Sme2.5_07299.1_g00004.1, Sme2.5_16693.1_g00001.1, Sme2.5_03712.1_g00006.1, Sme2.5_01836.1_g00002.1, Sme2.5_02115.1_g00007.1, Sme2.5_12535.1_g00002.1, Sme2.5_10750.1_g00001.1, Sme2.5_06605.1_g00004.1, Sme2.5_01942.1_g00007.1, Sme2.5_22312.1_g00001.1, Sme2.5_01005.1_g00012.1, Sme2.5_04405.1_g00004.1, Sme2.5_00159.1_g00010.1, Sme2.5_17313.1_g00002.1, Sme2.5_01102.1_g00004.1, Sme2.5_22480.1_g00002.1, Sme2.5_00584.1_g00023.1, Sme2.5_03960.1_g00005.1, Sme2.5_09494.1_g00003.1, Sme2.5_09648.1_g00001.1, Sme2.5_05619.1_g00002.1, Sme2.5_01637.1_g00005.1, Sme2.5_00378.1_g00020.1, Sme2.5_00715.1_g00001.1,
Sme2.5_04436.1_g00003.1, Sme2.5_04599.1_g00002.1, Sme2.5_04359.1_g00001.1, Sme2.5_10058.1_g00001.1, Sme2.5_16748.1_g00002.1, Sme2.5_02561.1_g00002.1, Sme2.5_00236.1_g00005.1, Sme2.5_09665.1_g00001.1, Sme2.5_15219.1_g00001.1, Sme2.5_09579.1_g00003.1, Sme2.5_08854.1_g00001.1, Sme2.5_04547.1_g00003.1, Sme2.5_24533.1_g00001.1, Sme2.5_21857.1_g00001.1, Sme2.5_00188.1_g00024.1, Sme2.5_02187.1_g00011.1, Sme2.5_07604.1_g00002.1, Sme2.5_01250.1_g00004.1, Sme2.5_11762.1_g00001.1, Sme2.5_04655.1_g00008.1, Sme2.5_00456.1_g00004.1, Sme2.5_17538.1_g00001.1, Sme2.5_00364.1_g00005.1, Sme2.5_07604.1_g00004.1, Sme2.5_10887.1_g00002.1,
Sme2.5_05730.1_g00004.1, Sme2.5_00203.1_g00011.1, Sme2.5_07742.1_g00002.1, Sme2.5_02393.1_g00008.1, Sme2.5_07715.1_g00003.1, Sme2.5_02146.1_g00001.1, Sme2.5_03301.1_g00001.1, Sme2.5_02378.1_g00002.1, Sme2.5_04398.1_g00001.1, Sme2.5_28023.1_g00001.1, Sme2.5_00432.1_g00004.1, Sme2.5_00909.1_g00003.1, Sme2.5_00175.1_g00008.1, Sme2.5_05469.1_g00008.1, Sme2.5_00175.1_g00007.1, Sme2.5_03053.1_g00001.1, Sme2.5_00499.1_g00021.1, Sme2.5_03723.1_g00004.1, Sme2.5_00076.1_g00008.1, Sme2.5_06497.1_g00002.1, Sme2.5_01027.1_g00015.1, Sme2.5_04760.1_g00002.1, Sme2.5_03498.1_g00005.1, Sme2.5_05394.1_g00003.1, Sme2.5_17157.1_g00002.1,
Sme2.5_00047.1_g00007.1, Sme2.5_11757.1_g00002.1, Sme2.5_02078.1_g00006.1, Sme2.5_18366.1_g00002.1, Sme2.5_01357.1_g00001.1, Sme2.5_00175.1_g00021.1, Sme2.5_09778.1_g00001.1, Sme2.5_10753.1_g00001.1, Sme2.5_02724.1_g00007.1, Sme2.5_02087.1_g00003.1, Sme2.5_01178.1_g00008.1, Sme2.5_07467.1_g00003.1, Sme2.5_04836.1_g00003.1, Sme2.5_00478.1_g00012.1, Sme2.5_08727.1_g00001.1, Sme2.5_01891.1_g00001.1, Sme2.5_05713.1_g00002.1, Sme2.5_02159.1_g00007.1, Sme2.5_03436.1_g00007.1, Sme2.5_04442.1_g00008.1, Sme2.5_19262.1_g00001.1, Sme2.5_03475.1_g00009.1, Sme2.5_01535.1_g00001.1, Sme2.5_01040.1_g00010.1, Sme2.5_03454.1_g00002.1,
Sme2.5_02260.1_g00002.1, Sme2.5_09615.1_g00002.1, Sme2.5_02133.1_g00005.1, Sme2.5_00553.1_g00009.1, Sme2.5_00081.1_g00024.1, Sme2.5_00545.1_g00014.1, Sme2.5_04467.1_g00004.1, Sme2.5_01096.1_g00003.1, Sme2.5_04738.1_g00005.1, Sme2.5_01371.1_g00006.1, Sme2.5_01728.1_g00006.1, Sme2.5_00008.1_g00021.1, Sme2.5_08450.1_g00002.1, Sme2.5_06606.1_g00003.1, Sme2.5_02823.1_g00004.1, Sme2.5_09103.1_g00008.1, Sme2.5_01135.1_g00001.1, Sme2.5_16191.1_g00001.1, Sme2.5_04593.1_g00006.1, Sme2.5_05234.1_g00003.1, Sme2.5_20362.1_g00001.1, Sme2.5_07734.1_g00005.1, Sme2.5_00475.1_g00011.1, Sme2.5_00479.1_g00010.1, Sme2.5_01575.1_g00013.1,
Sme2.5_01565.1_g00004.1, Sme2.5_04619.1_g00001.1, Sme2.5_08143.1_g00002.1, Sme2.5_12228.1_g00002.1, Sme2.5_01068.1_g00005.1, Sme2.5_08504.1_g00001.1, Sme2.5_00523.1_g00014.1, Sme2.5_13567.1_g00001.1, Sme2.5_02302.1_g00001.1, Sme2.5_03030.1_g00007.1, Sme2.5_02357.1_g00006.1, Sme2.5_02989.1_g00001.1, Sme2.5_09577.1_g00004.1, Sme2.5_05774.1_g00003.1, Sme2.5_00638.1_g00010.1, Sme2.5_05942.1_g00005.1, Sme2.5_01660.1_g00002.1, Sme2.5_02335.1_g00005.1, Sme2.5_00879.1_g00002.1, Sme2.5_02578.1_g00003.1, Sme2.5_11299.1_g00002.1, Sme2.5_04043.1_g00002.1, Sme2.5_11188.1_g00002.1, Sme2.5_20788.1_g00001.1, Sme2.5_03833.1_g00003.1,
Sme2.5_04611.1_g00005.1, Sme2.5_00094.1_g00008.1, Sme2.5_00555.1_g00014.1, Sme2.5_14552.1_g00001.1, Sme2.5_02596.1_g00005.1, Sme2.5_00047.1_g00020.1, Sme2.5_03033.1_g00004.1, Sme2.5_07267.1_g00004.1, Sme2.5_04155.1_g00002.1, Sme2.5_04194.1_g00002.1, Sme2.5_11334.1_g00004.1, Sme2.5_00726.1_g00015.1, Sme2.5_00601.1_g00018.1, Sme2.5_05650.1_g00003.1, Sme2.5_09156.1_g00002.1, Sme2.5_01880.1_g00006.1, Sme2.5_02563.1_g00006.1, Sme2.5_00116.1_g00020.1, Sme2.5_01957.1_g00008.1, Sme2.5_05790.1_g00001.1, Sme2.5_00673.1_g00012.1, Sme2.5_30310.1_g00001.1, Sme2.5_09696.1_g00001.1, Sme2.5_03188.1_g00005.1, Sme2.5_06468.1_g00003.1,
Sme2.5_00217.1_g00005.1, Sme2.5_11441.1_g00003.1, Sme2.5_07825.1_g00001.1, Sme2.5_08315.1_g00003.1, Sme2.5_07726.1_g00001.1, Sme2.5_09662.1_g00008.1, Sme2.5_08954.1_g00002.1, Sme2.5_03441.1_g00001.1, Sme2.5_02095.1_g00007.1, Sme2.5_16288.1_g00001.1, Sme2.5_05319.1_g00001.1, Sme2.5_00017.1_g00030.1, Sme2.5_12104.1_g00002.1, Sme2.5_09757.1_g00004.1, Sme2.5_03773.1_g00001.1, Sme2.5_04165.1_g00003.1, Sme2.5_08485.1_g00002.1, Sme2.5_00215.1_g00001.1, Sme2.5_18450.1_g00001.1, Sme2.5_00038.1_g00021.1, Sme2.5_01078.1_g00013.1, Sme2.5_20570.1_g00001.1, Sme2.5_08008.1_g00003.1, Sme2.5_00047.1_g00024.1, Sme2.5_00570.1_g00008.1,
Sme2.5_15790.1_g00001.1, Sme2.5_01702.1_g00002.1, Sme2.5_05423.1_g00002.1, Sme2.5_01518.1_g00001.1, Sme2.5_03645.1_g00005.1, Sme2.5_02710.1_g00002.1, Sme2.5_02868.1_g00003.1, Sme2.5_02028.1_g00009.1, Sme2.5_09612.1_g00002.1, Sme2.5_04575.1_g00002.1, Sme2.5_19664.1_g00001.1, Sme2.5_00033.1_g00013.1, Sme2.5_05214.1_g00004.1, Sme2.5_05711.1_g00002.1, Sme2.5_12452.1_g00001.1, Sme2.5_00912.1_g00002.1, Sme2.5_00193.1_g00021.1, Sme2.5_03636.1_g00002.1, Sme2.5_02832.1_g00001.1, Sme2.5_10639.1_g00004.1, Sme2.5_06107.1_g00003.1, Sme2.5_04911.1_g00003.1, Sme2.5_13750.1_g00001.1, Sme2.5_01983.1_g00007.1, Sme2.5_21368.1_g00001.1,
Sme2.5_04553.1_g00001.1, Sme2.5_11282.1_g00001.1, Sme2.5_02405.1_g00006.1, Sme2.5_01525.1_g00005.1, Sme2.5_10841.1_g00002.1, Sme2.5_03435.1_g00007.1, Sme2.5_15165.1_g00003.1, Sme2.5_00723.1_g00015.1, Sme2.5_02030.1_g00011.1, Sme2.5_04102.1_g00021.1, Sme2.5_03915.1_g00006.1, Sme2.5_02721.1_g00005.1, Sme2.5_06887.1_g00004.1, Sme2.5_03780.1_g00002.1, Sme2.5_00240.1_g00009.1, Sme2.5_03963.1_g00007.1, Sme2.5_07224.1_g00003.1, Sme2.5_01987.1_g00003.1, Sme2.5_01461.1_g00005.1, Sme2.5_03146.1_g00003.1, Sme2.5_18875.1_g00001.1, Sme2.5_08462.1_g00002.1, Sme2.5_14857.1_g00001.1, Sme2.5_30819.1_g00001.1, Sme2.5_03238.1_g00002.1,
Sme2.5_00903.1_g00001.1, Sme2.5_01757.1_g00003.1, Sme2.5_21212.1_g00001.1, Sme2.5_00087.1_g00028.1, Sme2.5_00813.1_g00008.1, Sme2.5_00915.1_g00011.1, Sme2.5_00754.1_g00010.1, Sme2.5_00063.1_g00004.1, Sme2.5_24530.1_g00002.1, Sme2.5_00317.1_g00013.1, Sme2.5_12023.1_g00002.1, Sme2.5_01314.1_g00012.1, Sme2.5_02074.1_g00015.1, Sme2.5_00234.1_g00016.1, Sme2.5_06930.1_g00004.1, Sme2.5_09885.1_g00001.1, Sme2.5_04678.1_g00002.1, Sme2.5_01888.1_g00002.1, Sme2.5_13254.1_g00001.1, Sme2.5_12383.1_g00001.1, Sme2.5_13494.1_g00001.1, Sme2.5_00274.1_g00004.1, Sme2.5_04332.1_g00004.1, Sme2.5_00911.1_g00009.1, Sme2.5_08356.1_g00003.1,
Sme2.5_06186.1_g00001.1, Sme2.5_00034.1_g00022.1, Sme2.5_04292.1_g00004.1, Sme2.5_03574.1_g00001.1, Sme2.5_00275.1_g00001.1, Sme2.5_01005.1_g00001.1, Sme2.5_21906.1_g00002.1, Sme2.5_04849.1_g00003.1, Sme2.5_12880.1_g00002.1, Sme2.5_05019.1_g00004.1, Sme2.5_07023.1_g00002.1, Sme2.5_14085.1_g00001.1, Sme2.5_03311.1_g00012.1, Sme2.5_22122.1_g00001.1, Sme2.5_16366.1_g00001.1, Sme2.5_02566.1_g00006.1, Sme2.5_00804.1_g00016.1, Sme2.5_00533.1_g00005.1, Sme2.5_00639.1_g00004.1, Sme2.5_10419.1_g00002.1, Sme2.5_15581.1_g00002.1, Sme2.5_06438.1_g00001.1, Sme2.5_05646.1_g00004.1, Sme2.5_08565.1_g00003.1, Sme2.5_00603.1_g00021.1,
Sme2.5_09807.1_g00005.1, Sme2.5_03194.1_g00002.1, Sme2.5_00039.1_g00011.1, Sme2.5_04303.1_g00002.1, Sme2.5_00283.1_g00007.1, Sme2.5_08782.1_g00002.1, Sme2.5_09398.1_g00001.1, Sme2.5_22376.1_g00003.1, Sme2.5_08834.1_g00001.1, Sme2.5_04094.1_g00002.1, Sme2.5_02909.1_g00002.1, Sme2.5_03140.1_g00003.1, Sme2.5_03383.1_g00005.1, Sme2.5_13802.1_g00001.1, Sme2.5_07411.1_g00001.1, Sme2.5_00044.1_g00007.1, Sme2.5_06630.1_g00007.1, Sme2.5_00702.1_g00018.1, Sme2.5_17389.1_g00001.1, Sme2.5_03264.1_g00003.1, Sme2.5_00013.1_g00020.1, Sme2.5_03911.1_g00007.1, Sme2.5_30398.1_g00001.1, Sme2.5_06292.1_g00002.1, Sme2.5_05167.1_g00004.1,
Sme2.5_06043.1_g00003.1, Sme2.5_07700.1_g00001.1, Sme2.5_04205.1_g00001.1, Sme2.5_04794.1_g00003.1, Sme2.5_02330.1_g00013.1, Sme2.5_03681.1_g00002.1, Sme2.5_07920.1_g00001.1, Sme2.5_02874.1_g00006.1, Sme2.5_14253.1_g00002.1, Sme2.5_10424.1_g00001.1, Sme2.5_04137.1_g00003.1, Sme2.5_03556.1_g00003.1, Sme2.5_00691.1_g00015.1, Sme2.5_00685.1_g00004.1, Sme2.5_00001.1_g00030.1, Sme2.5_09071.1_g00003.1, Sme2.5_03673.1_g00006.1, Sme2.5_05136.1_g00001.1, Sme2.5_18884.1_g00001.1, Sme2.5_05769.1_g00001.1, Sme2.5_02153.1_g00005.1, Sme2.5_08967.1_g00003.1, Sme2.5_00955.1_g00014.1, Sme2.5_00081.1_g00014.1, Sme2.5_06711.1_g00005.1,
Sme2.5_02235.1_g00006.1, Sme2.5_04413.1_g00011.1, Sme2.5_02877.1_g00008.1, Sme2.5_02401.1_g00005.1, Sme2.5_00568.1_g00009.1, Sme2.5_01374.1_g00007.1, Sme2.5_01200.1_g00010.1, Sme2.5_02374.1_g00005.1, Sme2.5_01326.1_g00010.1, Sme2.5_03305.1_g00004.1, Sme2.5_04467.1_g00001.1, Sme2.5_02556.1_g00009.1, Sme2.5_01059.1_g00012.1, Sme2.5_08309.1_g00005.1, Sme2.5_11232.1_g00003.1, Sme2.5_04951.1_g00001.1, Sme2.5_01622.1_g00006.1, Sme2.5_01153.1_g00008.1, Sme2.5_01668.1_g00003.1, Sme2.5_04459.1_g00005.1, Sme2.5_00095.1_g00005.1, Sme2.5_06630.1_g00006.1, Sme2.5_01904.1_g00009.1, Sme2.5_00322.1_g00001.1, Sme2.5_00141.1_g00003.1,
Sme2.5_00187.1_g00014.1, Sme2.5_01798.1_g00001.1, Sme2.5_01466.1_g00005.1, Sme2.5_01223.1_g00014.1, Sme2.5_01024.1_g00004.1, Sme2.5_00126.1_g00015.1, Sme2.5_08689.1_g00005.1, Sme2.5_03788.1_g00001.1, Sme2.5_05270.1_g00002.1, Sme2.5_02463.1_g00001.1, Sme2.5_01170.1_g00002.1, Sme2.5_09941.1_g00003.1, Sme2.5_01916.1_g00008.1, Sme2.5_09454.1_g00004.1, Sme2.5_01014.1_g00002.1, Sme2.5_01101.1_g00005.1, Sme2.5_01569.1_g00001.1, Sme2.5_09299.1_g00003.1, Sme2.5_00059.1_g00022.1, Sme2.5_14673.1_g00002.1, Sme2.5_08916.1_g00004.1, Sme2.5_04537.1_g00002.1, Sme2.5_00014.1_g00033.1, Sme2.5_03309.1_g00002.1, Sme2.5_02523.1_g00004.1,
Sme2.5_00577.1_g00009.1, Sme2.5_04984.1_g00005.1, Sme2.5_00508.1_g00007.1, Sme2.5_03329.1_g00009.1, Sme2.5_08507.1_g00003.1, Sme2.5_02071.1_g00015.1, Sme2.5_15024.1_g00002.1, Sme2.5_01701.1_g00011.1, Sme2.5_00563.1_g00006.1, Sme2.5_01685.1_g00011.1, Sme2.5_02900.1_g00004.1, Sme2.5_00848.1_g00003.1, Sme2.5_13184.1_g00002.1, Sme2.5_15047.1_g00001.1, Sme2.5_00001.1_g00022.1, Sme2.5_01245.1_g00011.1, Sme2.5_00941.1_g00004.1, Sme2.5_06000.1_g00003.1, Sme2.5_10903.1_g00001.1, Sme2.5_01109.1_g00010.1, Sme2.5_25594.1_g00002.1, Sme2.5_00208.1_g00006.1, Sme2.5_04901.1_g00004.1, Sme2.5_11648.1_g00001.1, Sme2.5_00878.1_g00001.1,
Sme2.5_06965.1_g00002.1, Sme2.5_06334.1_g00006.1, Sme2.5_01600.1_g00007.1, Sme2.5_07773.1_g00001.1, Sme2.5_00064.1_g00017.1, Sme2.5_09792.1_g00003.1, Sme2.5_04534.1_g00005.1, Sme2.5_00501.1_g00005.1, Sme2.5_04572.1_g00006.1, Sme2.5_00639.1_g00001.1, Sme2.5_04275.1_g00005.1, Sme2.5_08467.1_g00005.1, Sme2.5_04292.1_g00002.1, Sme2.5_00424.1_g00002.1, Sme2.5_08922.1_g00001.1, Sme2.5_02689.1_g00004.1, Sme2.5_00407.1_g00013.1, Sme2.5_12760.1_g00002.1, Sme2.5_04886.1_g00002.1, Sme2.5_10082.1_g00003.1, Sme2.5_05967.1_g00002.1, Sme2.5_02857.1_g00004.1, Sme2.5_10213.1_g00001.1, Sme2.5_02461.1_g00005.1, Sme2.5_00478.1_g00006.1,
Sme2.5_02852.1_g00002.1, Sme2.5_00906.1_g00005.1, Sme2.5_00128.1_g00011.1, Sme2.5_00531.1_g00016.1, Sme2.5_03126.1_g00003.1, Sme2.5_00756.1_g00003.1, Sme2.5_05431.1_g00001.1, Sme2.5_05694.1_g00003.1, Sme2.5_00193.1_g00020.1, Sme2.5_01090.1_g00008.1, Sme2.5_05093.1_g00005.1, Sme2.5_00297.1_g00019.1, Sme2.5_03071.1_g00004.1, Sme2.5_00909.1_g00009.1, Sme2.5_03546.1_g00007.1, Sme2.5_11551.1_g00002.1, Sme2.5_00499.1_g00004.1, Sme2.5_01030.1_g00017.1, Sme2.5_03307.1_g00002.1, Sme2.5_02956.1_g00006.1, Sme2.5_01905.1_g00012.1, Sme2.5_07939.1_g00002.1, Sme2.5_11974.1_g00002.1, Sme2.5_05293.1_g00005.1, Sme2.5_01046.1_g00008.1,
Sme2.5_07258.1_g00003.1, Sme2.5_17778.1_g00001.1, Sme2.5_03105.1_g00004.1, Sme2.5_01075.1_g00007.1, Sme2.5_01799.1_g00002.1, Sme2.5_00024.1_g00022.1, Sme2.5_05015.1_g00001.1, Sme2.5_01040.1_g00009.1, Sme2.5_09907.1_g00001.1, Sme2.5_02459.1_g00003.1, Sme2.5_07112.1_g00003.1, Sme2.5_00673.1_g00006.1, Sme2.5_01268.1_g00002.1, Sme2.5_05523.1_g00001.1, Sme2.5_10802.1_g00001.1, Sme2.5_05112.1_g00002.1, Sme2.5_01521.1_g00005.1, Sme2.5_06179.1_g00001.1, Sme2.5_00239.1_g00012.1, Sme2.5_14361.1_g00003.1, Sme2.5_02291.1_g00008.1, Sme2.5_03979.1_g00001.1, Sme2.5_05632.1_g00001.1, Sme2.5_00144.1_g00013.1, Sme2.5_01099.1_g00002.1,
Sme2.5_01946.1_g00001.1, Sme2.5_00048.1_g00008.1, Sme2.5_00521.1_g00012.1, Sme2.5_00924.1_g00003.1, Sme2.5_07293.1_g00004.1, Sme2.5_10456.1_g00002.1, Sme2.5_00398.1_g00022.1, Sme2.5_00088.1_g00019.1, Sme2.5_05189.1_g00003.1, Sme2.5_02492.1_g00003.1, Sme2.5_17984.1_g00001.1, Sme2.5_00589.1_g00002.1, Sme2.5_06770.1_g00002.1, Sme2.5_01584.1_g00005.1, Sme2.5_08661.1_g00002.1, Sme2.5_00019.1_g00015.1, Sme2.5_00406.1_g00019.1, Sme2.5_01603.1_g00003.1, Sme2.5_02790.1_g00002.1, Sme2.5_02604.1_g00003.1, Sme2.5_07127.1_g00003.1, Sme2.5_09143.1_g00003.1, Sme2.5_10025.1_g00001.1, Sme2.5_03367.1_g00010.1, Sme2.5_00752.1_g00003.1,
Sme2.5_01442.1_g00011.1, Sme2.5_02646.1_g00002.1, Sme2.5_04388.1_g00002.1, Sme2.5_01689.1_g00004.1, Sme2.5_05990.1_g00003.1, Sme2.5_13337.1_g00001.1, Sme2.5_04797.1_g00004.1, Sme2.5_01370.1_g00009.1, Sme2.5_00005.1_g00003.1, Sme2.5_03479.1_g00005.1, Sme2.5_02004.1_g00002.1, Sme2.5_11557.1_g00002.1, Sme2.5_17779.1_g00001.1, Sme2.5_10640.1_g00001.1, Sme2.5_14192.1_g00002.1, Sme2.5_05742.1_g00008.1, Sme2.5_00363.1_g00004.1, Sme2.5_00095.1_g00007.1, Sme2.5_05261.1_g00001.1, Sme2.5_00006.1_g00046.1, Sme2.5_01108.1_g00004.1, Sme2.5_06311.1_g00002.1, Sme2.5_03991.1_g00004.1, Sme2.5_01105.1_g00008.1, Sme2.5_03320.1_g00006.1,
Sme2.5_08941.1_g00002.1, Sme2.5_03415.1_g00011.1, Sme2.5_00632.1_g00019.1, Sme2.5_02381.1_g00004.1, Sme2.5_23050.1_g00001.1, Sme2.5_00325.1_g00016.1, Sme2.5_01367.1_g00008.1, Sme2.5_21566.1_g00001.1, Sme2.5_06785.1_g00004.1, Sme2.5_00837.1_g00012.1, Sme2.5_02087.1_g00002.1, Sme2.5_05742.1_g00007.1, Sme2.5_02782.1_g00011.1, Sme2.5_05997.1_g00001.1, Sme2.5_03456.1_g00002.1, Sme2.5_01837.1_g00009.1, Sme2.5_01596.1_g00008.1, Sme2.5_04557.1_g00002.1, Sme2.5_05052.1_g00004.1, Sme2.5_05247.1_g00007.1, Sme2.5_01942.1_g00006.1, Sme2.5_02261.1_g00009.1, Sme2.5_01388.1_g00002.1, Sme2.5_10133.1_g00002.1, Sme2.5_08464.1_g00002.1,
Sme2.5_09846.1_g00002.1, Sme2.5_01426.1_g00002.1, Sme2.5_30200.1_g00001.1, Sme2.5_06694.1_g00007.1, Sme2.5_15497.1_g00001.1, Sme2.5_01046.1_g00011.1, Sme2.5_24806.1_g00001.1, Sme2.5_02936.1_g00003.1, Sme2.5_03177.1_g00004.1, Sme2.5_13457.1_g00002.1, Sme2.5_00328.1_g00021.1, Sme2.5_00085.1_g00016.1, Sme2.5_01245.1_g00005.1, Sme2.5_01252.1_g00006.1, Sme2.5_01455.1_g00008.1, Sme2.5_00588.1_g00004.1, Sme2.5_09063.1_g00004.1, Sme2.5_19472.1_g00003.1, Sme2.5_06686.1_g00004.1, Sme2.5_03053.1_g00003.1, Sme2.5_02536.1_g00008.1, Sme2.5_01849.1_g00002.1, Sme2.5_04335.1_g00006.1, Sme2.5_00678.1_g00008.1, Sme2.5_10631.1_g00002.1,
Sme2.5_00268.1_g00013.1, Sme2.5_02542.1_g00002.1, Sme2.5_02633.1_g00005.1, Sme2.5_03054.1_g00006.1, Sme2.5_04919.1_g00004.1, Sme2.5_02594.1_g00006.1, Sme2.5_01917.1_g00005.1, Sme2.5_02758.1_g00006.1, Sme2.5_00354.1_g00012.1, Sme2.5_11402.1_g00005.1, Sme2.5_08259.1_g00001.1, Sme2.5_00789.1_g00002.1, Sme2.5_02401.1_g00004.1, Sme2.5_20536.1_g00001.1, Sme2.5_12623.1_g00002.1, Sme2.5_01223.1_g00012.1, Sme2.5_03409.1_g00006.1, Sme2.5_05970.1_g00004.1, Sme2.5_04002.1_g00007.1, Sme2.5_01938.1_g00009.1, Sme2.5_09485.1_g00004.1, Sme2.5_02853.1_g00002.1, Sme2.5_01207.1_g00014.1, Sme2.5_00025.1_g00026.1, Sme2.5_05214.1_g00001.1,
Sme2.5_06467.1_g00002.1, Sme2.5_01155.1_g00011.1, Sme2.5_07655.1_g00003.1, Sme2.5_04463.1_g00003.1, Sme2.5_05892.1_g00002.1, Sme2.5_06261.1_g00004.1, Sme2.5_00733.1_g00013.1, Sme2.5_12955.1_g00001.1, Sme2.5_00195.1_g00006.1, Sme2.5_02548.1_g00005.1, Sme2.5_01653.1_g00012.1, Sme2.5_11592.1_g00002.1, Sme2.5_04816.1_g00007.1, Sme2.5_07449.1_g00001.1, Sme2.5_00942.1_g00013.1, Sme2.5_06629.1_g00002.1, Sme2.5_04419.1_g00002.1, Sme2.5_03227.1_g00003.1, Sme2.5_07892.1_g00005.1, Sme2.5_00531.1_g00006.1, Sme2.5_01365.1_g00005.1, Sme2.5_09003.1_g00001.1, Sme2.5_06572.1_g00004.1, Sme2.5_02596.1_g00006.1, Sme2.5_09444.1_g00002.1,
Sme2.5_00027.1_g00017.1, Sme2.5_00411.1_g00007.1, Sme2.5_03980.1_g00002.1, Sme2.5_03199.1_g00005.1, Sme2.5_12751.1_g00002.1, Sme2.5_03537.1_g00006.1, Sme2.5_04742.1_g00007.1, Sme2.5_03951.1_g00007.1, Sme2.5_01689.1_g00006.1, Sme2.5_02501.1_g00006.1, Sme2.5_00029.1_g00033.1, Sme2.5_02883.1_g00002.1, Sme2.5_10440.1_g00003.1, Sme2.5_05777.1_g00004.1, Sme2.5_00772.1_g00009.1, Sme2.5_06806.1_g00006.1, Sme2.5_03009.1_g00004.1, Sme2.5_00440.1_g00011.1, Sme2.5_20858.1_g00002.1, Sme2.5_04111.1_g00002.1, Sme2.5_00585.1_g00002.1, Sme2.5_03923.1_g00002.1, Sme2.5_01702.1_g00013.1, Sme2.5_04677.1_g00010.1, Sme2.5_02391.1_g00002.1,
Sme2.5_13802.1_g00003.1, Sme2.5_00744.1_g00007.1, Sme2.5_17229.1_g00002.1, Sme2.5_00622.1_g00002.1, Sme2.5_01488.1_g00001.1, Sme2.5_00693.1_g00015.1, Sme2.5_00940.1_g00001.1, Sme2.5_01894.1_g00001.1, Sme2.5_04176.1_g00002.1, Sme2.5_10190.1_g00002.1, Sme2.5_04532.1_g00002.1, Sme2.5_05749.1_g00004.1, Sme2.5_01811.1_g00016.1, Sme2.5_00114.1_g00008.1, Sme2.5_04410.1_g00001.1, Sme2.5_01139.1_g00006.1, Sme2.5_01938.1_g00004.1, Sme2.5_01588.1_g00006.1, Sme2.5_06280.1_g00002.1, Sme2.5_05467.1_g00001.1, Sme2.5_03894.1_g00007.1, Sme2.5_00091.1_g00010.1, Sme2.5_14327.1_g00003.1, Sme2.5_05968.1_g00002.1, Sme2.5_01110.1_g00014.1,
Sme2.5_01094.1_g00007.1, Sme2.5_08389.1_g00001.1, Sme2.5_02714.1_g00007.1, Sme2.5_02511.1_g00009.1, Sme2.5_02738.1_g00003.1, Sme2.5_04711.1_g00002.1, Sme2.5_07710.1_g00002.1, Sme2.5_00024.1_g00025.1, Sme2.5_00141.1_g00014.1, Sme2.5_00081.1_g00011.1, Sme2.5_05599.1_g00002.1, Sme2.5_00400.1_g00010.1, Sme2.5_00248.1_g00020.1, Sme2.5_04190.1_g00006.1, Sme2.5_03253.1_g00010.1, Sme2.5_01535.1_g00008.1, Sme2.5_03887.1_g00004.1, Sme2.5_06085.1_g00004.1, Sme2.5_01734.1_g00008.1, Sme2.5_09412.1_g00001.1, Sme2.5_01334.1_g00013.1, Sme2.5_00319.1_g00001.1, Sme2.5_02841.1_g00003.1, Sme2.5_03082.1_g00008.1, Sme2.5_01158.1_g00026.1,
Sme2.5_00418.1_g00005.1, Sme2.5_00457.1_g00002.1, Sme2.5_07725.1_g00001.1, Sme2.5_03402.1_g00004.1, Sme2.5_06979.1_g00004.1, Sme2.5_10957.1_g00003.1, Sme2.5_00985.1_g00003.1, Sme2.5_06000.1_g00005.1, Sme2.5_00165.1_g00011.1, Sme2.5_06608.1_g00002.1, Sme2.5_04113.1_g00003.1, Sme2.5_00531.1_g00019.1, Sme2.5_12101.1_g00001.1, Sme2.5_05449.1_g00001.1, Sme2.5_11204.1_g00002.1, Sme2.5_01978.1_g00004.1, Sme2.5_03336.1_g00002.1, Sme2.5_07716.1_g00001.1, Sme2.5_16080.1_g00002.1, Sme2.5_02289.1_g00009.1, Sme2.5_02035.1_g00007.1, Sme2.5_01891.1_g00003.1, Sme2.5_01860.1_g00008.1, Sme2.5_17216.1_g00002.1, Sme2.5_12972.1_g00001.1,
Sme2.5_07595.1_g00004.1, Sme2.5_14169.1_g00001.1, Sme2.5_00833.1_g00003.1, Sme2.5_06937.1_g00001.1, Sme2.5_04157.1_g00006.1, Sme2.5_01150.1_g00006.1, Sme2.5_01379.1_g00001.1, Sme2.5_04160.1_g00002.1, Sme2.5_05121.1_g00001.1, Sme2.5_00703.1_g00017.1, Sme2.5_05716.1_g00001.1, Sme2.5_05086.1_g00004.1, Sme2.5_08973.1_g00004.1, Sme2.5_00238.1_g00015.1, Sme2.5_00128.1_g00007.1, Sme2.5_10958.1_g00002.1, Sme2.5_00433.1_g00010.1, Sme2.5_05223.1_g00004.1, Sme2.5_00196.1_g00014.1, Sme2.5_02084.1_g00011.1, Sme2.5_08218.1_g00003.1, Sme2.5_03356.1_g00002.1, Sme2.5_05136.1_g00006.1, Sme2.5_01628.1_g00001.1, Sme2.5_03557.1_g00001.1,
Sme2.5_01688.1_g00001.1, Sme2.5_02199.1_g00008.1, Sme2.5_02730.1_g00001.1, Sme2.5_01547.1_g00011.1, Sme2.5_09246.1_g00001.1, Sme2.5_24618.1_g00001.1, Sme2.5_00116.1_g00019.1, Sme2.5_03164.1_g00002.1, Sme2.5_06021.1_g00005.1, Sme2.5_02456.1_g00002.1, Sme2.5_07712.1_g00002.1, Sme2.5_03253.1_g00002.1, Sme2.5_01942.1_g00004.1, Sme2.5_00457.1_g00009.1, Sme2.5_02754.1_g00004.1, Sme2.5_02954.1_g00005.1, Sme2.5_09185.1_g00001.1, Sme2.5_10635.1_g00001.1, Sme2.5_06164.1_g00002.1, Sme2.5_03978.1_g00003.1, Sme2.5_19046.1_g00002.1, Sme2.5_01078.1_g00005.1, Sme2.5_01199.1_g00003.1, Sme2.5_03380.1_g00007.1, Sme2.5_00420.1_g00015.1,
Sme2.5_00398.1_g00010.1, Sme2.5_09497.1_g00005.1, Sme2.5_11986.1_g00001.1, Sme2.5_06385.1_g00001.1, Sme2.5_05236.1_g00005.1, Sme2.5_01737.1_g00006.1, Sme2.5_00060.1_g00018.1, Sme2.5_07869.1_g00001.1, Sme2.5_05846.1_g00003.1, Sme2.5_03118.1_g00003.1, Sme2.5_02714.1_g00003.1, Sme2.5_01170.1_g00003.1, Sme2.5_04873.1_g00002.1, Sme2.5_22045.1_g00002.1, Sme2.5_01917.1_g00012.1, Sme2.5_00482.1_g00004.1, Sme2.5_06204.1_g00004.1, Sme2.5_00002.1_g00019.1, Sme2.5_11932.1_g00003.1, Sme2.5_00664.1_g00005.1, Sme2.5_08950.1_g00004.1, Sme2.5_05435.1_g00002.1, Sme2.5_13218.1_g00001.1, Sme2.5_07339.1_g00002.1, Sme2.5_00985.1_g00009.1,
Sme2.5_16977.1_g00001.1, Sme2.5_00079.1_g00002.1, Sme2.5_10886.1_g00001.1, Sme2.5_00937.1_g00004.1, Sme2.5_13653.1_g00001.1, Sme2.5_02386.1_g00004.1, Sme2.5_02413.1_g00002.1, Sme2.5_01582.1_g00005.1, Sme2.5_06330.1_g00002.1, Sme2.5_04102.1_g00018.1, Sme2.5_17094.1_g00002.1, Sme2.5_03350.1_g00002.1, Sme2.5_10344.1_g00001.1, Sme2.5_06530.1_g00007.1, Sme2.5_02544.1_g00004.1, Sme2.5_04138.1_g00005.1, Sme2.5_02597.1_g00003.1, Sme2.5_02328.1_g00002.1, Sme2.5_07981.1_g00004.1, Sme2.5_05452.1_g00006.1, Sme2.5_01237.1_g00003.1, Sme2.5_00911.1_g00004.1, Sme2.5_03476.1_g00001.1, Sme2.5_00723.1_g00002.1, Sme2.5_02707.1_g00001.1,
Sme2.5_10161.1_g00001.1, Sme2.5_00418.1_g00004.1, Sme2.5_10933.1_g00001.1, Sme2.5_00545.1_g00003.1, Sme2.5_03796.1_g00001.1, Sme2.5_02343.1_g00007.1, Sme2.5_02650.1_g00007.1, Sme2.5_12678.1_g00003.1, Sme2.5_07767.1_g00002.1, Sme2.5_01804.1_g00005.1, Sme2.5_03287.1_g00009.1, Sme2.5_02025.1_g00002.1, Sme2.5_03761.1_g00002.1, Sme2.5_15286.1_g00004.1, Sme2.5_03871.1_g00005.1, Sme2.5_05435.1_g00001.1, Sme2.5_00581.1_g00008.1, Sme2.5_05986.1_g00001.1, Sme2.5_00553.1_g00010.1, Sme2.5_00452.1_g00015.1, Sme2.5_00176.1_g00014.1, Sme2.5_03081.1_g00008.1, Sme2.5_00938.1_g00004.1, Sme2.5_19387.1_g00002.1, Sme2.5_00053.1_g00031.1,
Sme2.5_02040.1_g00008.1, Sme2.5_08555.1_g00002.1, Sme2.5_04059.1_g00004.1, Sme2.5_01631.1_g00001.1, Sme2.5_16663.1_g00002.1, Sme2.5_00058.1_g00002.1, Sme2.5_02103.1_g00005.1, Sme2.5_02960.1_g00013.1, Sme2.5_02317.1_g00008.1, Sme2.5_07417.1_g00004.1, Sme2.5_07625.1_g00001.1, Sme2.5_12832.1_g00001.1, Sme2.5_03768.1_g00002.1, Sme2.5_01041.1_g00002.1, Sme2.5_00474.1_g00017.1, Sme2.5_00403.1_g00005.1, Sme2.5_01033.1_g00006.1, Sme2.5_18721.1_g00001.1, Sme2.5_05100.1_g00001.1, Sme2.5_09729.1_g00001.1, Sme2.5_00068.1_g00032.1, Sme2.5_10299.1_g00001.1, Sme2.5_00161.1_g00001.1, Sme2.5_09851.1_g00003.1, Sme2.5_09762.1_g00002.1,
Sme2.5_00446.1_g00018.1, Sme2.5_02637.1_g00002.1, Sme2.5_08973.1_g00001.1, Sme2.5_00034.1_g00021.1, Sme2.5_03291.1_g00002.1, Sme2.5_02309.1_g00016.1, Sme2.5_00886.1_g00001.1, Sme2.5_06715.1_g00006.1, Sme2.5_02279.1_g00003.1, Sme2.5_04965.1_g00006.1, Sme2.5_00321.1_g00004.1, Sme2.5_30068.1_g00001.1, Sme2.5_05813.1_g00002.1, Sme2.5_09407.1_g00001.1, Sme2.5_05955.1_g00002.1, Sme2.5_01749.1_g00008.1, Sme2.5_00979.1_g00014.1, Sme2.5_02817.1_g00006.1, Sme2.5_09349.1_g00001.1, Sme2.5_01117.1_g00011.1, Sme2.5_00617.1_g00012.1, Sme2.5_00059.1_g00020.1, Sme2.5_07243.1_g00003.1, Sme2.5_00165.1_g00012.1, Sme2.5_00497.1_g00013.1,
Sme2.5_02818.1_g00007.1, Sme2.5_00191.1_g00004.1, Sme2.5_00003.1_g00061.1, Sme2.5_10550.1_g00002.1, Sme2.5_00003.1_g00054.1, Sme2.5_05610.1_g00003.1, Sme2.5_00148.1_g00006.1, Sme2.5_05072.1_g00002.1, Sme2.5_11287.1_g00001.1, Sme2.5_02363.1_g00001.1, Sme2.5_00475.1_g00006.1, Sme2.5_05236.1_g00001.1, Sme2.5_04394.1_g00005.1, Sme2.5_07436.1_g00002.1
